Organism: Bradyrhizobium neotropicale. Proteins placed by automatic annotation (unreviewed entries).

Other members. Genes: acpP (AXW67_04260, A0A176ZD51)

Pathway: KDO(2)-lipid A biosynthesis (glycolipid biosynthesis) in Bradyrhizobium neotropicale.
